# Protein modification > glycosylation > N-linked glycosylation > dolichol-phosphate-linked oligosaccharide precursor assembly > beta-1,4-mannosyl-transferase (ALG1)

Organism: Setaria italica
Source: MapMan bin assignment (PLAZA 5.0)

Genes assigned to this bin (1):
- Seita.9G518200

Identifier: 18.1.1.4.3
Parent bin: Protein modification > glycosylation > N-linked glycosylation > dolichol-phosphate-linked oligosaccharide precursor assembly
